Murein Biosynthesis in Corynebacterium urealyticum DSM 7109
Subsystem of EMBL GEMs Corynebacterium urealyticum DSM 7109, a genome-scale metabolic model of Corynebacterium urealyticum DSM 7109. It holds 8 reactions and 4 genes.
The model file names no subsystems; reactions are grouped by the subsystem or pathway that their identifiers have in BiGG, VMH, KEGG or MetaCyc, so a group may be only a fragment of its pathway.

1. Murein D,D-carboxypeptidase (murein5p4p) (periplasm) (MDDCP4pp), EC 3.4.16.4
   H2O + Two linked disacharide pentapeptide and tetrapeptide murein units (uncrosslinked, middle of chain) -> D-Alanine + Two linked disacharide tetrapeptide murein units (uncrosslinked, middle of chain)  (periplasm)
   Genes: dacB

2. Murein D,D-carboxypeptidase (murein5p3p) (periplasm) (MDDCP5pp), EC 3.4.16.4
   H2O + Two linked disacharide pentapeptide and tripeptide murein units (uncrosslinked, middle of chain) -> D-Alanine + Two linked disacharide tetrapeptide and tripeptide murein units (uncrosslinked, middle of chain)  (periplasm)
   Genes: dacB

3. Murein polymerizing transglycosylase (MPTG)
   2 Undecaprenyl-diphospho-N-acetylmuramoyl-(N-acetylglucosamine)-L-ala-D-glu-meso-2,6-diaminopimeloyl-D-ala-D-ala [cytosol] -> 2 H+ [cytosol] + 2 Undecaprenyl diphosphate [cytosol] + Two linked disacharide pentapeptide murein units (uncrosslinked, middle of chain) [periplasm]
   Genes: pbp2m or CKV82_RS07215

4. Murein crosslinking transpeptidase 1A:(A2pm->D-ala) (periplasm) (MCTP1App)
   Two linked disacharide pentapeptide murein units (uncrosslinked, middle of chain) -> D-Alanine + Two disacharide linked murein units, pentapeptide crosslinked tetrapeptide (A2pm->D-ala) (middle of chain)  (periplasm)
   Genes: CKV82_RS07675 or CKV82_RS07215

5. Murein crosslinking transpeptidase 1B:(A2pm->A2pm) (periplasm) (MCTP1Bpp)
   Two linked disacharide pentapeptide murein units (uncrosslinked, middle of chain) -> D-Alanyl-D-alanine + Two disacharide linked murein units, pentapeptide corsslinked tripeptide (A2pm->A2pm) (middle of chain)  (periplasm)
   Genes: CKV82_RS07675 or CKV82_RS07215

6. Murein polymerizing transglycosylase 2 (three linked units) (MPTG2)
   Undecaprenyl-diphospho-N-acetylmuramoyl-(N-acetylglucosamine)-L-ala-D-glu-meso-2,6-diaminopimeloyl-D-ala-D-ala [cytosol] + Two linked disacharide pentapeptide murein units (uncrosslinked, middle of chain) [periplasm] -> H+ [cytosol] + Undecaprenyl diphosphate [cytosol] + Three linked disacharide pentapeptide murein units (uncrosslinked, middle of chain) [periplasm]
   Genes: CKV82_RS07215

7. Murein crosslinking transpeptidase 1A:(A2pm->D-ala) (periplasm) (MCTP2App)
   Three linked disacharide pentapeptide murein units (uncrosslinked, middle of chain) -> 2 D-Alanine + Three disacharide linked murein units (pentapeptide crosslinked tetrapeptide (A2pm->D-ala) tetrapeptide corsslinked tetrapeptide (A2pm->D-ala)) (middle of chain)  (periplasm)
   Genes: CKV82_RS07675 or CKV82_RS07215

8. Murein D,D-carboxypeptidase (murein5px4px4p) (periplasm) (MDDCP2pp), EC 3.4.16.4
   H2O + Three disacharide linked murein units (pentapeptide crosslinked tetrapeptide (A2pm->D-ala) tetrapeptide corsslinked tetrapeptide (A2pm->D-ala)) (middle of chain) -> D-Alanine + Three disacharide linked murein units (tetrapeptide crosslinked tetrapeptide (A2pm->D-ala) & tetrapeptide corsslinked tetrapeptide (A2pm->D-ala)) (middle of chain)  (periplasm)
   Genes: dacB

Genes: CKV82_RS07675, CKV82_RS07215, dacB, pbp2m